Pathway: Proteasome - Candidatus Mancarchaeum acidiphilum Mia14
KEGG pathway marh03050
Organism: Candidatus Mancarchaeum acidiphilum Mia14 (Prokaryotes > Archaea > Microcaldota > Mancarchaeum)
Derived from the reference map by orthology, which does not show that the pathway is active here.
Only part of this genome's gene assignments is listed here.
Class: Genetic Information Processing > Folding, sorting and degradation

Genes
* Mia14_0048: proteasome subunit alpha [K03432; EC 3.4.25.1]
* Mia14_0233: proteasome subunit beta [K03433; EC 3.4.25.1]
